A KEGG organism pathway
Organism: Cebus imitator (Panamanian white-faced capuchin) (Eukaryotes > Animals > Mammals > Primates)
Projected from a reference pathway through KEGG orthologs, so not all of it need apply to this organism.

[Interactions and regulation (reference wiring, genes placed by orthology)]
- L-Glutamate activates GRIA1/GRIA2, GRIN1 group (GRIN1, GRIN2A, GRIN2B, GRIN2C, GRIN2D) and GRM1/GRM5.
- GRIA1/GRIA2 acts indirectly on GRIN1 group.
- GRIN1 group is linked to CALM3 group (CALM3, CALM2, CALML5, CALML3, CALML4, CALML6) via Calcium cation.
- CALM3 group is linked to CACNA1C and ITPR1/ITPR2/ITPR3 via Calcium cation.
- CALM3 group activates PPP3CA group (PPP3CA, PPP3CB, PPP3CC, PPP3R1, PPP3R2), ADCY1/ADCY8, CAMK2D group (CAMK2D, CAMK2B, CAMK2A, 108313439 [CAMK2], 108318509 [CAMK2]), HRAS group (HRAS, KRAS, NRAS, 108289201 [NRAS]) and CAMK4.
- ADCY1/ADCY8 is linked to PRKACA group (PRKACA, PRKACB, PRKACG, 108284294 [PKA], 108309036 [PKA]) and RAPGEF3 via 3',5'-Cyclic AMP.
- RAPGEF3 activates RAP1A/RAP1B.
- RAP1A/RAP1B activates BRAF/RAF1/ARAF.
- BRAF/RAF1/ARAF activates MAP2K2/108282680 [MAP2K1].
- MAP2K2/108282680 [MAP2K1] activates MAPK1/MAPK3.
- MAPK1/MAPK3 activates RPS6KA2 group (RPS6KA2, RPS6KA6, RPS6KA1, RPS6KA3).
- RPS6KA2 group activates ATF4/108293817 [ATF4] by phosphorylation.
- PRKACA group activates RAP1A/RAP1B and MAPK1/MAPK3.
- PRKACA group activates GRIA1/GRIA2 and PPP1R1A by phosphorylation.
- PPP1R1A inhibits PPP1CA group (PPP1CA, PPP1CC, PPP1CB, 108297310 [PPP1C]).
- PPP1CA group inhibits CAMK2D group.
- CAMK2D group activates GRM1/GRM5.
- CAMK2D group activates GRIA1/GRIA2 by phosphorylation.
- CAMK2D group acts indirectly on MAPK1/MAPK3.
- GRM1/GRM5 activates GNAQ.
- GNAQ activates PLCB1 group (PLCB1, PLCB4, PLCB2, PLCB3).
- PLCB1 group is linked to PRKCA/PRKCB/PRKCG via Diacylglycerol.
- PLCB1 group is linked to ITPR1/ITPR2/ITPR3 via D-myo-Inositol 1,4,5-trisphosphate.
- PRKCA/PRKCB/PRKCG acts indirectly on GRIN1 group.
- PPP3CA group inhibits PPP1R1A.
- HRAS group activates BRAF/RAF1/ARAF.
- CAMK4 activates CREBBP/EP300 by phosphorylation.
- CREBBP/EP300 binds ATF4/108293817 [ATF4].

[Genes]
- CALM3 (108283821): calmodulin-3 [K02183]
- CALM2 (108292098): calmodulin-2 isoform X1 [K02183]
- CALML5 (108292329): calmodulin-like protein 5 [K02183]
- CALML3 (108292331): calmodulin-like protein 3 [K02183]
- CALML4 (108292617): LOW QUALITY PROTEIN: calmodulin-like protein 4 [K02183]
- CALML6 (108314009): calmodulin-like protein 6 [K02183]
- PRKCA (108281637): protein kinase C alpha type [K02677; EC 2.7.11.13]
- HRAS (108288791): GTPase HRas isoform X1 [K02833]
- PRKACA (108281936): cAMP-dependent protein kinase catalytic subunit alpha isoform X1 [K04345; EC 2.7.11.11]
- PRKACB (108283458): cAMP-dependent protein kinase catalytic subunit beta isoform X1 [K04345; EC 2.7.11.11]
- 108284294: LOW QUALITY PROTEIN: cAMP-dependent protein kinase catalytic subunit gamma-like [K04345; EC 2.7.11.11]
- 108309036: LOW QUALITY PROTEIN: cAMP-dependent protein kinase catalytic subunit gamma-like [K04345; EC 2.7.11.11]
- PRKACG (108314512): LOW QUALITY PROTEIN: cAMP-dependent protein kinase catalytic subunit gamma [K04345; EC 2.7.11.11]
- PPP3CA (108291170): serine/threonine-protein phosphatase 2B catalytic subunit alpha isoform isoform X1 [K04348; EC 3.1.3.16]
- PPP3CB (108296938): serine/threonine-protein phosphatase 2B catalytic subunit beta isoform isoform X1 [K04348; EC 3.1.3.16]
- PPP3CC (108318563): serine/threonine-protein phosphatase 2B catalytic subunit gamma isoform isoform X1 [K04348; EC 3.1.3.16]
- RAP1A (108301226): ras-related protein Rap-1A [K04353]
- BRAF (108283419): serine/threonine-protein kinase B-raf isoform X1 [K04365; EC 2.7.11.1]
- RAF1 (108284634): RAF proto-oncogene serine/threonine-protein kinase isoform X1 [K04366; EC 2.7.11.1]
- 108282680: dual specificity mitogen-activated protein kinase kinase 1-like [K04368; EC 2.7.12.2]
- MAP2K2 (108288453): dual specificity mitogen-activated protein kinase kinase 2 [K04369; EC 2.7.12.2]
- MAPK1 (108296197): mitogen-activated protein kinase 1 [K04371; EC 2.7.11.24]
- MAPK3 (108296669): mitogen-activated protein kinase 3 [K04371; EC 2.7.11.24]
- RPS6KA2 (108289031): ribosomal protein S6 kinase alpha-2 isoform X2 [K04373; EC 2.7.11.1]
- RPS6KA6 (108294657): LOW QUALITY PROTEIN: ribosomal protein S6 kinase alpha-6 [K04373; EC 2.7.11.1]
- RPS6KA1 (108308798): ribosomal protein S6 kinase alpha-1 [K04373; EC 2.7.11.1]
- RPS6KA3 (108312659): ribosomal protein S6 kinase alpha-3 [K04373; EC 2.7.11.1]
- 108293817: cyclic AMP-dependent transcription factor ATF-4 [K04374]
- ATF4 (108315292): cyclic AMP-dependent transcription factor ATF-4 [K04374]
- CREBBP (108286559): CREB-binding protein isoform X1 [K04498; EC 2.3.1.48]
- EP300 (108290506): histone acetyltransferase p300 isoform X1 [K04498; EC 2.3.1.48]
- CAMK2D (108290441): calcium/calmodulin-dependent protein kinase type II subunit delta isoform X1 [K04515; EC 2.7.11.17]
- CAMK2B (108293811): calcium/calmodulin-dependent protein kinase type II subunit beta isoform X1 [K04515; EC 2.7.11.17]
- CAMK2A (108306397): calcium/calmodulin-dependent protein kinase type II subunit alpha isoform X1 [K04515; EC 2.7.11.17]
- 108313439: calcium/calmodulin-dependent protein kinase type II subunit delta-like [K04515; EC 2.7.11.17]
- 108318509: calcium/calmodulin-dependent protein kinase type II subunit gamma isoform X1 [K04515; EC 2.7.11.17]
- GRM1 (108285804): metabotropic glutamate receptor 1 isoform X1 [K04603]
- GRM5 (108293823): metabotropic glutamate receptor 5 [K04604]
- GNAQ (108314366): guanine nucleotide-binding protein G(q) subunit alpha [K04634]
- CACNA1C (108315880): voltage-dependent calcium channel L type alpha-1C [K04850]
- ITPR1 (108292033): inositol 1,4,5-trisphosphate receptor type 1 isoform X1 [K04958]
- ITPR2 (108288162): inositol 1,4,5-trisphosphate receptor type 2 isoform X1 [K04959]
- ITPR3 (108300031): inositol 1,4,5-trisphosphate receptor type 3 isoform X3 [K04960]
- GRIA1 (108312558): glutamate receptor 1 isoform X1 [K05197]
- GRIA2 (108302423): glutamate receptor 2 isoform X3 [K05198]
- GRIN1 (108287252): glutamate receptor ionotropic, NMDA 1 isoform X1 [K05208]
- GRIN2A (108308002): glutamate receptor ionotropic, NMDA 2A isoform X1 [K05209]
- GRIN2B (108304131): glutamate receptor ionotropic, NMDA 2B [K05210]
- GRIN2C (108309377): glutamate receptor ionotropic, NMDA 2C isoform X3 [K05211]
- GRIN2D (108283875): glutamate receptor ionotropic, NMDA 2D [K05212]
- PLCB1 (108300913): 1-phosphatidylinositol 4,5-bisphosphate phosphodiesterase beta-1 isoform X1 [K05858; EC 3.1.4.11]
- PLCB4 (108300966): 1-phosphatidylinositol 4,5-bisphosphate phosphodiesterase beta-4 isoform X2 [K05858; EC 3.1.4.11]
- PLCB2 (108306142): 1-phosphatidylinositol 4,5-bisphosphate phosphodiesterase beta-2 isoform X1 [K05858; EC 3.1.4.11]
- PLCB3 (108310295): 1-phosphatidylinositol 4,5-bisphosphate phosphodiesterase beta-3 isoform X1 [K05858; EC 3.1.4.11]
- CAMK4 (108303390): calcium/calmodulin-dependent protein kinase type IV [K05869; EC 2.7.11.17]
- PPP3R1 (108299682): calcineurin subunit B type 1 isoform X1 [K06268]
- PPP3R2 (108303844): calcineurin subunit B type 2 [K06268]
- 108297310: LOW QUALITY PROTEIN: serine/threonine-protein phosphatase PP1-gamma catalytic subunit-like [K06269; EC 3.1.3.16]
- PPP1CA (108310362): serine/threonine-protein phosphatase PP1-alpha catalytic subunit [K06269; EC 3.1.3.16]
- PPP1CC (108313709): serine/threonine-protein phosphatase PP1-gamma catalytic subunit [K06269; EC 3.1.3.16]
- PPP1CB (108315960): serine/threonine-protein phosphatase PP1-beta catalytic subunit [K06269; EC 3.1.3.16]
- KRAS (108300272): GTPase KRas isoform X2 [K07827]
- 108289201: GTPase NRas-like [K07828]
- NRAS (108301162): GTPase NRas isoform X2 [K07828]
- RAP1B (108300232): ras-related protein Rap-1b [K07836]
- RAPGEF3 (108304876): rap guanine nucleotide exchange factor 3 isoform X1 [K08014]
- ADCY1 (108301433): adenylate cyclase type 1 [K08041; EC 4.6.1.1]
- ADCY8 (108283815): adenylate cyclase type 8 isoform X1 [K08048; EC 4.6.1.1]
- PPP1R1A (108284919): protein phosphatase 1 regulatory subunit 1A [K08050]
- ARAF (108295532): serine/threonine-protein kinase A-Raf isoform X1 [K08845; EC 2.7.11.1]
- PRKCB (108308532): protein kinase C beta type isoform X1 [K19662; EC 2.7.11.13]
- PRKCG (108282129): protein kinase C gamma type [K19663; EC 2.7.11.13]

This pathway is Long-term potentiation - Cebus imitator (Panamanian white-faced capuchin).
KEGG pathway cimi04720
Class: Organismal Systems > Nervous system
